Organism: Brassica napus
Source: MapMan bin assignment (PLAZA 5.0)

Biosynthesis (13):
A01p05480, C08p52950, A03p27100, A01p33550, C04p71360, C01p05890, C01p06080, C05p42000, C01p42880, A09p68380, A04p33590, C03p32550, A05p27220

Perception and signal transduction (47):
A01p07810, A01p08200, A01p41080, A02p08280, A02p08700, A03p22570, A03p48910, A03p59770, A04p06900, A04p27550, A04p32330, A05p06280, A05p15490, A05p43380, A07p07930, A08p10610, A08p19500, A09p34840, A09p45620, A09p66590, A10p05760, A10p14480, A10p15100, BNapus_Darmor_BZH_scaffold_78p00630, C01p08710,
C01p09160, C01p39270, C02p13970, C02p14540, C03p26760, C03p89020, C04p03960, C04p07240, C04p20790, C04p40520, C04p65040, C04p69840, C05p05280, C05p30610, C05p63080, C07p11940, C07p47000, C07p57830, C08p27790, C08p50770, C09p48900, C09p49580

MapMan bin: Phytohormone action > strigolactone
Identifier: 11.9
Parent bin: Phytohormone action
Child terms with annotated genes: Phytohormone action > strigolactone > biosynthesis (13); Phytohormone action > strigolactone > perception and signal transduction (47)
